ecModel (Yeast-Species-GEMs, ec_Kluyveromyces_lactis_GEM): Biosynthesis of secondary metabolites (part 4 of 6)
Organism: Kluyveromyces lactis
891 reactions and 261 genes.

470. 1-acyl-sn-glycerol-3-phosphate acyltransferase (1-16:0, 2-18:1), lipid particle (No1)
   0.0037037 prot_Q6CPY5 [cytoplasm] + pmet_r_2340 [lipid particle] -> CoA [lipid particle] + phosphatidate (1-16:0, 2-18:1) [lipid particle]
   Genes: SLC1 [Q6CPY5_KLULA]

471. 1-acyl-sn-glycerol-3-phosphate acyltransferase (1-16:0, 2-18:1), lipid particle (No2)
   pmet_r_2340 [lipid particle] + 4.3862e-09 prot_Q6CXK3 [cytoplasm] -> CoA [lipid particle] + phosphatidate (1-16:0, 2-18:1) [lipid particle]
   Genes: TGL4 [Q6CXK3_KLULA]

472. glycerol-3-phosphate acyltransferase (16:1), lipid particle, EC 2.3.1.15, 2.3.1.42
   glycerol 3-phosphate + palmitoleoyl-CoA(4-) -> CoA + 1-acyl-sn-glycerol 3-phosphate (16:1)  (lipid particle)
   Genes: GPT2 [YKR067W]

473. 1-acyl-sn-glycerol-3-phosphate acyltransferase (1-16:1, 2-18:1), lipid particle (arm)
   oleoyl-CoA + 1-acyl-sn-glycerol 3-phosphate (16:1) -> pmet_r_2341  (lipid particle)
   Genes: SLC1 [Q6CPY5_KLULA] or TGL4 [Q6CXK3_KLULA] or TGL5 [YOR081C]

474. 1-acyl-sn-glycerol-3-phosphate acyltransferase (1-16:1, 2-18:1), lipid particle (No1)
   0.0037037 prot_Q6CPY5 [cytoplasm] + pmet_r_2341 [lipid particle] -> CoA [lipid particle] + phosphatidate (1-16:1, 2-18:1) [lipid particle]
   Genes: SLC1 [Q6CPY5_KLULA]

475. 1-acyl-sn-glycerol-3-phosphate acyltransferase (1-16:1, 2-18:1), lipid particle (No2)
   4.3862e-09 prot_Q6CXK3 [cytoplasm] + pmet_r_2341 [lipid particle] -> CoA [lipid particle] + phosphatidate (1-16:1, 2-18:1) [lipid particle]
   Genes: TGL4 [Q6CXK3_KLULA]

476. glycerol-3-phosphate acyltransferase (18:0), lipid particle, EC 2.3.1.15, 2.3.1.42
   glycerol 3-phosphate + stearoyl-CoA -> CoA + 1-acyl-sn-glycerol 3-phosphate (18:0)  (lipid particle)
   Genes: GPT2 [YKR067W]

477. 1-acyl-sn-glycerol-3-phosphate acyltransferase (1-18:0, 2-18:1), lipid particle (arm)
   oleoyl-CoA + 1-acyl-sn-glycerol 3-phosphate (18:0) -> pmet_r_2342  (lipid particle)
   Genes: SLC1 [Q6CPY5_KLULA] or TGL4 [Q6CXK3_KLULA] or TGL5 [YOR081C]

478. 1-acyl-sn-glycerol-3-phosphate acyltransferase (1-18:0, 2-18:1), lipid particle (No1)
   0.0037037 prot_Q6CPY5 [cytoplasm] + pmet_r_2342 [lipid particle] -> CoA [lipid particle] + phosphatidate (1-18:0, 2-18:1) [lipid particle]
   Genes: SLC1 [Q6CPY5_KLULA]

479. 1-acyl-sn-glycerol-3-phosphate acyltransferase (1-18:0, 2-18:1), lipid particle (No2)
   4.3862e-09 prot_Q6CXK3 [cytoplasm] + pmet_r_2342 [lipid particle] -> CoA [lipid particle] + phosphatidate (1-18:0, 2-18:1) [lipid particle]
   Genes: TGL4 [Q6CXK3_KLULA]

480. glycerol-3-phosphate acyltransferase (18:1), lipid particle, EC 2.3.1.15, 2.3.1.42
   glycerol 3-phosphate + oleoyl-CoA -> CoA + 1-acyl-sn-glycerol 3-phosphate (18:1)  (lipid particle)
   Genes: GPT2 [YKR067W]

481. 1-acyl-sn-glycerol-3-phosphate acyltransferase (1-18:1, 2-18:1), lipid particle (arm)
   oleoyl-CoA + 1-acyl-sn-glycerol 3-phosphate (18:1) -> pmet_r_2343  (lipid particle)
   Genes: SLC1 [Q6CPY5_KLULA] or TGL4 [Q6CXK3_KLULA] or TGL5 [YOR081C]

482. 1-acyl-sn-glycerol-3-phosphate acyltransferase (1-18:1, 2-18:1), lipid particle (No1)
   0.0037037 prot_Q6CPY5 [cytoplasm] + pmet_r_2343 [lipid particle] -> CoA [lipid particle] + phosphatidate (1-18:1, 2-18:1) [lipid particle]
   Genes: SLC1 [Q6CPY5_KLULA]

483. 1-acyl-sn-glycerol-3-phosphate acyltransferase (1-18:1, 2-18:1), lipid particle (No2)
   4.3862e-09 prot_Q6CXK3 [cytoplasm] + pmet_r_2343 [lipid particle] -> CoA [lipid particle] + phosphatidate (1-18:1, 2-18:1) [lipid particle]
   Genes: TGL4 [Q6CXK3_KLULA]

484. dihydroxyacetone phosphate acyltransferase (16:0), lipid particle, EC 2.3.1.15, 2.3.1.42
   dihydroxyacetone phosphate + palmitoyl-CoA -> CoA + acylglycerone phosphate (16:0)  (lipid particle)
   Genes: GPT2 [YKR067W]

485. dihydroxyacetone phosphate acyltransferase (16:1), lipid particle, EC 2.3.1.15, 2.3.1.42
   dihydroxyacetone phosphate + palmitoleoyl-CoA(4-) -> CoA + acylglycerone phosphate (16:1)  (lipid particle)
   Genes: GPT2 [YKR067W]

486. dihydroxyacetone phosphate acyltransferase (18:0), lipid particle, EC 2.3.1.15, 2.3.1.42
   dihydroxyacetone phosphate + stearoyl-CoA -> CoA + acylglycerone phosphate (18:0)  (lipid particle)
   Genes: GPT2 [YKR067W]

487. dihydroxyacetone phosphate acyltransferase (18:1), lipid particle, EC 2.3.1.15, 2.3.1.42
   dihydroxyacetone phosphate + oleoyl-CoA -> CoA + acylglycerone phosphate (18:1)  (lipid particle)
   Genes: GPT2 [YKR067W]

488. DGPP phosphatase (1-16:0, 2-16:1), vacuolar membrane, EC 3.1.3.4, 3.1.3.81
   H2O + 1,2-diacylglycerol 3-diphosphate (1-16:0, 2-16:1) -> phosphatidate (1-16:0, 2-16:1) + phosphate + H+  (vacuolar membrane)
   Genes: DPP1 [Q6CTQ6_KLULA]

489. PA phosphatase (1-16:0, 2-16:1), vacuolar membrane, EC 3.1.3.4, 3.1.3.81
   phosphatidate (1-16:0, 2-16:1) + H2O -> phosphate + diglyceride (1-16:0, 2-16:1)  (vacuolar membrane)
   Genes: DPP1 [Q6CTQ6_KLULA]

490. DGPP phosphatase (1-16:1, 2-16:1), vacuolar membrane, EC 3.1.3.4, 3.1.3.81
   H2O + 1,2-diacylglycerol 3-diphosphate (1-16:1, 2-16:1) -> phosphate + phosphatidate (1-16:1, 2-16:1) + H+  (vacuolar membrane)
   Genes: DPP1 [Q6CTQ6_KLULA]

491. PA phosphatase (1-16:1, 2-16:1), vacuolar membrane, EC 3.1.3.4, 3.1.3.81
   H2O + phosphatidate (1-16:1, 2-16:1) -> phosphate + diglyceride (1-16:1, 2-16:1)  (vacuolar membrane)
   Genes: DPP1 [Q6CTQ6_KLULA]

492. DGPP phosphatase (1-18:0, 2-16:1), vacuolar membrane, EC 3.1.3.4, 3.1.3.81
   H2O + 1,2-diacylglycerol 3-diphosphate (1-18:0, 2-16:1) -> phosphate + phosphatidate (1-18:0, 2-16:1) + H+  (vacuolar membrane)
   Genes: DPP1 [Q6CTQ6_KLULA]

493. PA phosphatase (1-18:0, 2-16:1), vacuolar membrane, EC 3.1.3.4, 3.1.3.81
   H2O + phosphatidate (1-18:0, 2-16:1) -> phosphate + diglyceride (1-18:0, 2-16:1)  (vacuolar membrane)
   Genes: DPP1 [Q6CTQ6_KLULA]

494. DGPP phosphatase (1-18:1, 2-16:1), vacuolar membrane, EC 3.1.3.4, 3.1.3.81
   H2O + 1,2-diacylglycerol 3-diphosphate (1-18:1, 2-16:1) -> phosphate + phosphatidate (1-18:1, 2-16:1) + H+  (vacuolar membrane)
   Genes: DPP1 [Q6CTQ6_KLULA]

495. PA phosphatase (1-18:1, 2-16:1), vacuolar membrane, EC 3.1.3.4, 3.1.3.81
   H2O + phosphatidate (1-18:1, 2-16:1) -> phosphate + diglyceride (1-18:1, 2-16:1)  (vacuolar membrane)
   Genes: DPP1 [Q6CTQ6_KLULA]

496. DGPP phosphatase (1-16:0, 2-18:1), vacuolar membrane, EC 3.1.3.4, 3.1.3.81
   H2O + 1,2-diacylglycerol 3-diphosphate (1-16:0, 2-18:1) -> phosphate + phosphatidate (1-16:0, 2-18:1) + H+  (vacuolar membrane)
   Genes: DPP1 [Q6CTQ6_KLULA]

497. PA phosphatase (1-16:0, 2-18:1), vacuolar membrane, EC 3.1.3.4, 3.1.3.81
   H2O + phosphatidate (1-16:0, 2-18:1) -> phosphate + diglyceride (1-16:0, 2-18:1)  (vacuolar membrane)
   Genes: DPP1 [Q6CTQ6_KLULA]

498. DGPP phosphatase (1-16:1, 2-18:1), vacuolar membrane, EC 3.1.3.4, 3.1.3.81
   H2O + 1,2-diacylglycerol 3-diphosphate (1-16:1, 2-18:1) -> phosphate + phosphatidate (1-16:1, 2-18:1) + H+  (vacuolar membrane)
   Genes: DPP1 [Q6CTQ6_KLULA]

499. PA phosphatase (1-16:1, 2-18:1), vacuolar membrane, EC 3.1.3.4, 3.1.3.81
   H2O + phosphatidate (1-16:1, 2-18:1) -> phosphate + diglyceride (1-16:1, 2-18:1)  (vacuolar membrane)
   Genes: DPP1 [Q6CTQ6_KLULA]

500. DGPP phosphatase (1-18:0, 2-18:1), vacuolar membrane, EC 3.1.3.4, 3.1.3.81
   H2O + 1,2-diacylglycerol 3-diphosphate (1-18:0, 2-18:1) -> phosphate + phosphatidate (1-18:0, 2-18:1) + H+  (vacuolar membrane)
   Genes: DPP1 [Q6CTQ6_KLULA]

501. PA phosphatase (1-18:0, 2-18:1), vacuolar membrane, EC 3.1.3.4, 3.1.3.81
   H2O + phosphatidate (1-18:0, 2-18:1) -> phosphate + diglyceride (1-18:0, 2-18:1)  (vacuolar membrane)
   Genes: DPP1 [Q6CTQ6_KLULA]

502. DGPP phosphatase (1-18:1, 2-18:1), vacuolar membrane, EC 3.1.3.4, 3.1.3.81
   H2O + 1,2-diacylglycerol 3-diphosphate (1-18:1, 2-18:1) -> phosphate + phosphatidate (1-18:1, 2-18:1) + H+  (vacuolar membrane)
   Genes: DPP1 [Q6CTQ6_KLULA]

503. PA phosphatase (1-18:1, 2-18:1), vacuolar membrane, EC 3.1.3.4, 3.1.3.81
   H2O + phosphatidate (1-18:1, 2-18:1) -> phosphate + diglyceride (1-18:1, 2-18:1)  (vacuolar membrane)
   Genes: DPP1 [Q6CTQ6_KLULA]

504. lysoPA phosphatase (16:0), vacuolar membrane, EC 3.1.3.4, 3.1.3.81
   H2O + 1-acyl-sn-glycerol 3-phosphate (16:0) -> phosphate + 1-monoglyceride (16:0)  (vacuolar membrane)
   Genes: DPP1 [Q6CTQ6_KLULA]

505. lysoPA phosphatase (16:1), vacuolar membrane, EC 3.1.3.4, 3.1.3.81
   H2O + 1-acyl-sn-glycerol 3-phosphate (16:1) -> phosphate + 1-monoglyceride (16:1)  (vacuolar membrane)
   Genes: DPP1 [Q6CTQ6_KLULA]

506. lysoPA phosphatase (18:0), vacuolar membrane, EC 3.1.3.4, 3.1.3.81
   H2O + 1-acyl-sn-glycerol 3-phosphate (18:0) -> phosphate + 1-monoglyceride (18:0)  (vacuolar membrane)
   Genes: DPP1 [Q6CTQ6_KLULA]

507. lysoPA phosphatase (18:1), vacuolar membrane, EC 3.1.3.4, 3.1.3.81
   H2O + 1-acyl-sn-glycerol 3-phosphate (18:1) -> phosphate + 1-monoglyceride (18:1)  (vacuolar membrane)
   Genes: DPP1 [Q6CTQ6_KLULA]

508. 2-deoxy-D-arabino-heptulosonate 7-phosphate synthetase (No1)
   D-erythrose 4-phosphate [mitochondrion] + H2O [mitochondrion] + phosphoenolpyruvate [mitochondrion] + 2.2769e-06 prot_Q6CJG9 [cytoplasm] -> 7-phospho-2-dehydro-3-deoxy-D-arabino-heptonic acid [mitochondrion] + phosphate [mitochondrion]
   Genes: ARO3 [Q6CJG9_KLULA]

509. 2-hexaprenyl-6-methoxyphenol monooxygenase (No1)
   2-hexaprenyl-6-methoxyphenol [mitochondrion] + oxygen [mitochondrion] + 1.4029e-05 prot_Q6CPT2 [cytoplasm] + 1.4029e-05 prot_Q6CQ92 [cytoplasm] + 1.4029e-05 prot_Q6CR28 [cytoplasm] + 1.4029e-05 prot_Q6CSE3 [cytoplasm] + 1.4029e-05 prot_Q6CUN1 [cytoplasm] + 1.4029e-05 prot_Q6CUR9 [cytoplasm] + 1.4029e-05 prot_Q6CWY5 [cytoplasm] -> 2-hexaprenyl-6-methoxy-1,4-benzoquinone [mitochondrion] + H2O [mitochondrion]
   Genes: COQ4 [COQ4_KLULA] and COQ8 [Q6CWY5_KLULA] and COQ6 [Q6CUR9_KLULA] and COQ9 [Q6CR28_KLULA] and COQ5 [Q6CSE3_KLULA] and COQ3 [Q6CUN1_KLULA] and CAT5 [Q6CPT2_KLULA]

510. 2-hexaprenyl-6-methoxy-1,4-benzoquinone methyltransferase (No1)
   2-hexaprenyl-6-methoxy-1,4-benzoquinone [mitochondrion] + S-adenosyl-L-methionine [mitochondrion] + 3.9683e-05 prot_Q6CPT2 [cytoplasm] + 3.9683e-05 prot_Q6CQ92 [cytoplasm] + 3.9683e-05 prot_Q6CR28 [cytoplasm] + 3.9683e-05 prot_Q6CSE3 [cytoplasm] + 3.9683e-05 prot_Q6CUN1 [cytoplasm] + 3.9683e-05 prot_Q6CUR9 [cytoplasm] + 3.9683e-05 prot_Q6CWY5 [cytoplasm] -> 2-hexaprenyl-6-methoxy-3-methyl-1,4-benzoquinone [mitochondrion] + H+ [mitochondrion] + S-adenosyl-L-homocysteine [mitochondrion]
   Genes: COQ4 [COQ4_KLULA] and COQ8 [Q6CWY5_KLULA] and COQ6 [Q6CUR9_KLULA] and COQ9 [Q6CR28_KLULA] and COQ5 [Q6CSE3_KLULA] and COQ3 [Q6CUN1_KLULA] and CAT5 [Q6CPT2_KLULA]

511. quinone oxidoreductase (No1)
   2-hexaprenyl-6-methoxy-3-methyl-1,4-benzoquinone [mitochondrion] + H+ [mitochondrion] + NADH [mitochondrion] + oxygen [mitochondrion] + 0.00020425 prot_Q6CPT2 [cytoplasm] + 0.00020425 prot_Q6CQ92 [cytoplasm] + 0.00020425 prot_Q6CR28 [cytoplasm] + 0.00020425 prot_Q6CSE3 [cytoplasm] + 0.00020425 prot_Q6CUN1 [cytoplasm] + 0.00020425 prot_Q6CUR9 [cytoplasm] + 0.00020425 prot_Q6CWY5 [cytoplasm] -> 2-hexaprenyl-5-hydroxy-6-methoxy-3-methyl-1,4-benzoquinone [mitochondrion] + H2O [mitochondrion] + NAD [mitochondrion]
   Genes: COQ4 [COQ4_KLULA] and COQ8 [Q6CWY5_KLULA] and COQ6 [Q6CUR9_KLULA] and COQ9 [Q6CR28_KLULA] and COQ5 [Q6CSE3_KLULA] and COQ3 [Q6CUN1_KLULA] and CAT5 [Q6CPT2_KLULA]

512. hexaprenyldihydroxybenzoate methyltransferase (No1)
   2-hexaprenyl-5-hydroxy-6-methoxy-3-methyl-1,4-benzoquinone [mitochondrion] + H+ [mitochondrion] + S-adenosyl-L-methionine [mitochondrion] + 3.9683e-05 prot_Q6CPT2 [cytoplasm] + 3.9683e-05 prot_Q6CQ92 [cytoplasm] + 3.9683e-05 prot_Q6CR28 [cytoplasm] + 3.9683e-05 prot_Q6CSE3 [cytoplasm] + 3.9683e-05 prot_Q6CUN1 [cytoplasm] + 3.9683e-05 prot_Q6CUR9 [cytoplasm] + 3.9683e-05 prot_Q6CWY5 [cytoplasm] -> S-adenosyl-L-homocysteine [mitochondrion] + ubiquinol-6 [mitochondrion]
   Genes: COQ4 [COQ4_KLULA] and COQ8 [Q6CWY5_KLULA] and COQ6 [Q6CUR9_KLULA] and COQ9 [Q6CR28_KLULA] and COQ5 [Q6CSE3_KLULA] and COQ3 [Q6CUN1_KLULA] and CAT5 [Q6CPT2_KLULA]

513. 2-oxo-4-methyl-3-carboxypentanoate decarboxylation (No1)
   (2S)-2-isopropyl-3-oxosuccinate [mitochondrion] + H+ [mitochondrion] + 2.2474e-07 prot_Q6CX88 [cytoplasm] -> 4-methyl-2-oxopentanoate [mitochondrion] + CO2 [mitochondrion]
   Genes: BAT1 [Q6CX88_KLULA]

514. acyl-CoA oxidase (hexacosanoyl-CoA) (No1)
   hexacosanoyl-CoA [peroxisome] + oxygen [peroxisome] + 3.2337e-05 prot_Q6CKK7 [cytoplasm] -> hydrogen peroxide [peroxisome] + trans-hexacos-2-enoyl-CoA [peroxisome]
   Genes: POX1 [ACOX_KLULA]

515. adenylate kinase (arm)
   AMP + ATP -> pmet_r_0148  (cytoplasm)
   Genes: FAP7 [Q6CR25_KLULA] or ADK1 [KAD2_KLULA]

516. adenylate kinase (No1)
   pmet_r_0148 + 5.5556e-06 prot_Q6CR25 -> 2 ADP  (cytoplasm)
   Genes: FAP7 [Q6CR25_KLULA]

517. adenylate kinase (No2)
   pmet_r_0148 + 5.5556e-06 prot_Q6CK57 -> 2 ADP  (cytoplasm)
   Genes: ADK1 [KAD2_KLULA]

518. mitochondrial alcohol dehydrogenase (arm)
   acetaldehyde + H+ + NADH -> pmet_r_0165  (mitochondrion)
   Genes: ADH4 [Q6CSM4_KLULA] or ADH3 [ADH2_KLULA]

519. mitochondrial alcohol dehydrogenase (No1)
   pmet_r_0165 [mitochondrion] + 9.8155e-07 prot_Q6CSM4 [cytoplasm] -> ethanol [mitochondrion] + NAD [mitochondrion]
   Genes: ADH4 [Q6CSM4_KLULA]

520. mitochondrial alcohol dehydrogenase (No2)
   pmet_r_0165 [mitochondrion] + 9.8155e-07 prot_P49383 [cytoplasm] -> ethanol [mitochondrion] + NAD [mitochondrion]
   Genes: ADH3 [ADH2_KLULA]

521. aldehyde dehydrogenase (2-methylbutanol, NAD) (arm)
   2-methylbutanal + H+ + NADH -> pmet_r_0167  (mitochondrion)
   Genes: ADH4 [Q6CSM4_KLULA] or ADH3 [ADH2_KLULA]

522. aldehyde dehydrogenase (2-methylbutanol, NAD) (No1)
   3.1281e-05 prot_Q6CSM4 [cytoplasm] + pmet_r_0167 [mitochondrion] -> 2-methylbutanol [mitochondrion] + NAD [mitochondrion]
   Genes: ADH4 [Q6CSM4_KLULA]

523. aldehyde dehydrogenase (2-methylbutanol, NAD) (No2)
   3.1281e-05 prot_P49383 [cytoplasm] + pmet_r_0167 [mitochondrion] -> 2-methylbutanol [mitochondrion] + NAD [mitochondrion]
   Genes: ADH3 [ADH2_KLULA]

524. aldehyde dehydrogenase (2-phenylethanol, NAD) (No1)
   H+ + NADH + phenylacetaldehyde + 8.0515e-06 prot_Q6CR27 -> 2-phenylethanol + NAD  (cytoplasm)
   Genes: SFA1 [Q6CR27_KLULA]

525. aldehyde dehydrogenase (2-phenylethanol, NAD) (arm)
   H+ + NADH + phenylacetaldehyde -> pmet_r_0170  (mitochondrion)
   Genes: ADH4 [Q6CSM4_KLULA] or ADH3 [ADH2_KLULA]

526. aldehyde dehydrogenase (2-phenylethanol, NAD) (No1)
   3.1281e-05 prot_Q6CSM4 [cytoplasm] + pmet_r_0170 [mitochondrion] -> 2-phenylethanol [mitochondrion] + NAD [mitochondrion]
   Genes: ADH4 [Q6CSM4_KLULA]

527. aldehyde dehydrogenase (2-phenylethanol, NAD) (No2)
   3.1281e-05 prot_P49383 [cytoplasm] + pmet_r_0170 [mitochondrion] -> 2-phenylethanol [mitochondrion] + NAD [mitochondrion]
   Genes: ADH3 [ADH2_KLULA]

528. aldehyde dehydrogenase (isoamyl alcohol, NAD) (arm)
   3-methylbutanal + H+ + NADH -> pmet_r_0180  (mitochondrion)
   Genes: ADH4 [Q6CSM4_KLULA] or ADH3 [ADH2_KLULA]

529. aldehyde dehydrogenase (isoamyl alcohol, NAD) (No1)
   3.1281e-05 prot_Q6CSM4 [cytoplasm] + pmet_r_0180 [mitochondrion] -> isoamylol [mitochondrion] + NAD [mitochondrion]
   Genes: ADH4 [Q6CSM4_KLULA]

530. aldehyde dehydrogenase (isoamyl alcohol, NAD) (No2)
   3.1281e-05 prot_P49383 [cytoplasm] + pmet_r_0180 [mitochondrion] -> isoamylol [mitochondrion] + NAD [mitochondrion]
   Genes: ADH3 [ADH2_KLULA]

531. aldehyde dehydrogenase (isobutyl alcohol, NAD) (arm)
   H+ + isobutyraldehyde + NADH -> pmet_r_0183  (mitochondrion)
   Genes: ADH4 [Q6CSM4_KLULA] or ADH3 [ADH2_KLULA]

532. aldehyde dehydrogenase (isobutyl alcohol, NAD) (No1)
   3.1281e-05 prot_Q6CSM4 [cytoplasm] + pmet_r_0183 [mitochondrion] -> isobutanol [mitochondrion] + NAD [mitochondrion]
   Genes: ADH4 [Q6CSM4_KLULA]

533. aldehyde dehydrogenase (isobutyl alcohol, NAD) (No2)
   3.1281e-05 prot_P49383 [cytoplasm] + pmet_r_0183 [mitochondrion] -> isobutanol [mitochondrion] + NAD [mitochondrion]
   Genes: ADH3 [ADH2_KLULA]

534. aldehyde dehydrogenase (tryptophol, NAD) (arm)
   H+ + indol-3-ylacetaldehyde + NADH -> pmet_r_0187  (mitochondrion)
   Genes: ADH4 [Q6CSM4_KLULA] or ADH3 [ADH2_KLULA]

535. aldehyde dehydrogenase (tryptophol, NAD) (No1)
   3.1281e-05 prot_Q6CSM4 [cytoplasm] + pmet_r_0187 [mitochondrion] -> NAD [mitochondrion] + tryptophol [mitochondrion]
   Genes: ADH4 [Q6CSM4_KLULA]

536. aldehyde dehydrogenase (tryptophol, NAD) (No2)
   3.1281e-05 prot_P49383 [cytoplasm] + pmet_r_0187 [mitochondrion] -> NAD [mitochondrion] + tryptophol [mitochondrion]
   Genes: ADH3 [ADH2_KLULA]

537. catalase (No1)
   2 hydrogen peroxide + 3.268e-10 prot_Q6CQS8 -> 2 H2O + oxygen  (cytoplasm)
   Genes: CTT1 [Q6CQS8_KLULA]

538. catalase (No1)
   2 hydrogen peroxide [peroxisome] + 3.268e-10 prot_Q6CR58 [cytoplasm] -> 2 H2O [peroxisome] + oxygen [peroxisome]
   Genes: CTA1 [Q6CR58_KLULA]

539. cysteine synthase (No1)
   hydrogen sulfide + O-acetyl-L-serine + 1.1973e-06 prot_Q92441 -> acetate + H+ + L-cysteine  (cytoplasm)
   Genes: MET17 [CYSD_KLULA]

540. cystathionine gamma-synthase, EC 2.5.1.48
   L-cysteine + O-acetyl-L-homoserine -> acetate + H+ + L-cystathionine  (cytoplasm)
   Genes: STR2 [YJR130C]

541. cystathionine b-lyase, EC 4.4.1.8
   H2O + L-cystathionine -> ammonium + L-homocysteine + pyruvate  (cytoplasm)
   Genes: STR3 [Q6CSX8_KLULA]

542. 5-methyltetrahydropteroyltriglutamate-homocysteine S-methyltransferase, EC 2.1.1.14
   5-methyltetrahydropteroyltri-L-glutamic acid + L-homocysteine -> L-methionine + tetrahydropteroyltri-L-glutamic acid  (cytoplasm)
   Genes: MET6 [Q6CMI0_KLULA]

543. methionine adenosyltransferase (No1)
   ATP + H2O + L-methionine + 3.1458 prot_Q6CUW4 -> diphosphate + phosphate + S-adenosyl-L-methionine  (cytoplasm)
   Genes: KLLA0_C01782g [Q6CUW4_KLULA]

544. homocysteine S-methyltransferase, EC 2.1.1.10
   L-homocysteine + S-adenosyl-L-methionine -> H+ + L-methionine + S-adenosyl-L-homocysteine  (cytoplasm)
   Genes: MHT1 [YLL062C] or SAM4 [Q6CSF1_KLULA]

545. uroporphyrinogen methyltransferase, EC 2.1.1.107
   2 S-adenosyl-L-methionine + uroporphyrinogen III -> H+ + precorrin-2 + 2 S-adenosyl-L-homocysteine  (cytoplasm)
   Genes: MET1 [Q6CJT1_KLULA]

546. sirohydrochlorin dehydrogenase, EC 1.3.1.76, 4.99.1.4
   NAD + precorrin-2 -> H+ + NADH + sirohydrochlorin  (cytoplasm)
   Genes: MET8 [Q6CUE3_KLULA]

547. sirohydrochlorin ferrochetalase, EC 1.3.1.76, 4.99.1.4
   iron(2+) + sirohydrochlorin -> 3 H+ + siroheme  (cytoplasm)
   Genes: MET8 [Q6CUE3_KLULA]

548. S-adenosyl-methionine delta-24-sterol-c-methyltransferase (No1)
   S-adenosyl-L-methionine + zymosterol + 0.025253 prot_Q6CYB3 -> fecosterol + H+ + S-adenosyl-L-homocysteine  (cytoplasm)
   Genes: ERG6 [ERG6_KLULA]

549. methionine synthase, EC 2.1.1.14
   5-methyltetrahydrofolate + L-homocysteine -> H+ + L-methionine + THF  (cytoplasm)
   Genes: MET6 [Q6CMI0_KLULA]

550. formaldehyde dehydrogenase (No1)
   formaldehyde + glutathione + NAD + 0.0010404 prot_Q6CR27 -> H+ + NADH + S-formylglutathione  (cytoplasm)
   Genes: SFA1 [Q6CR27_KLULA]

551. glycogen phosphorylase (No1)
   glycogen + phosphate + 5.5006e-06 prot_Q6CKK1 -> D-glucose 1-phosphate  (cytoplasm)
   Genes: GPH1 [Q6CKK1_KLULA]

552. hexokinase (D-fructose:ATP) (No1)
   ATP + D-fructose + 4.4587e-06 prot_P33284 -> ADP + D-fructose 6-phosphate + H+  (cytoplasm)
   Genes: HXK2 [HXK_KLULA]

553. hexokinase (D-mannose:ATP) (No1)
   ATP + D-mannose + 4.4587e-06 prot_P33284 -> ADP + D-mannose 6-phosphate + H+  (cytoplasm)
   Genes: HXK2 [HXK_KLULA]

554. L-hydroxyproline reductase (NADP) (No1)
   1-pyrroline-3-hydroxy-5-carboxylic acid + 2 H+ + NADPH + 4.0026e-07 prot_Q6CR99 -> L-proline + NADP(+)  (cytoplasm)
   Genes: PRO3 [P5CR_KLULA]

555. L-threonine deaminase (No1)
   L-threonine [mitochondrion] + 9.6787e-07 prot_Q6CMJ3 [cytoplasm] -> 2-oxobutanoate [mitochondrion] + ammonium [mitochondrion]
   Genes: ILV1 [Q6CMJ3_KLULA]

556. lanosterol synthase (No1)
   (S)-2,3-epoxysqualene + 7.6947e-07 prot_Q6CVQ7 -> lanosterol  (cytoplasm)
   Genes: ERG7 [Q6CVQ7_KLULA]

557. cytochrome P450 lanosterol 14-alpha-demethylase (NADP) (No1)
   2 H+ + lanosterol + 3 NADPH + 3 oxygen + 8.1699e-05 prot_Q6CPN0 + 8.1699e-05 prot_Q6CRI8 -> 4,4-dimethyl-5alpha-cholesta-8,14,24-trien-3beta-ol + formate + 4 H2O + 3 NADP(+)  (cytoplasm)
   Genes: ERG11 [Q6CPN0_KLULA] and NCP1 [Q6CRI8_KLULA]

558. C-14 sterol reductase, EC 1.3.1.70
   4,4-dimethyl-5alpha-cholesta-8,14,24-trien-3beta-ol + H+ + NADPH -> 14-demethyllanosterol + NADP(+)  (cytoplasm)
   Genes: ERG24 [Q6CTJ5_KLULA]

559. nucleoside diphosphate kinase (No1)
   ATP + dADP + 1.0522e-06 prot_Q6CS60 -> ADP + dATP  (cytoplasm)
   Genes: YNK1 [Q6CS60_KLULA]

560. nucleoside diphosphate kinase (No1)
   ATP + dCDP + 1.0522e-06 prot_Q6CS60 -> ADP + dCTP  (cytoplasm)
   Genes: YNK1 [Q6CS60_KLULA]

561. nucleoside diphosphate kinase (No1)
   ATP + dGDP + 1.0522e-06 prot_Q6CS60 -> ADP + dGTP  (cytoplasm)
   Genes: YNK1 [Q6CS60_KLULA]

562. nucleoside diphosphate kinase (No1)
   ATP + dTDP + 2.0886e-05 prot_Q6CS60 -> ADP + dTTP  (cytoplasm)
   Genes: YNK1 [Q6CS60_KLULA]

563. nucleoside diphosphate kinase (No1)
   ATP + GDP + 1.0522e-06 prot_Q6CS60 -> ADP + GTP  (cytoplasm)
   Genes: YNK1 [Q6CS60_KLULA]

564. nucleoside diphosphate kinase (No1)
   ATP + IDP + 1.0522e-06 prot_Q6CS60 -> ADP + ITP  (cytoplasm)
   Genes: YNK1 [Q6CS60_KLULA]

565. nucleoside-diphosphate kinase (ATP:UDP) (No1)
   ATP + UDP + 1.0522e-06 prot_Q6CS60 -> ADP + UTP  (cytoplasm)
   Genes: YNK1 [Q6CS60_KLULA]

566. O-acetylhomoserine (thiol)-lyase (No1)
   methanethiol + O-acetyl-L-homoserine + 1.2801e-07 prot_Q92441 -> acetate + H+ + L-methionine  (cytoplasm)
   Genes: MET17 [CYSD_KLULA]

567. O-acetylhomoserine (thiol)-lyase (No1)
   hydrogen sulfide + O-acetyl-L-homoserine + 2.3148e-05 prot_Q92441 -> acetate + H+ + L-homocysteine  (cytoplasm)
   Genes: MET17 [CYSD_KLULA]

568. porphobilinogen synthase (No1)
   2 5-aminolevulinate + 1.7253e-05 prot_Q6CKN7 -> H+ + 2 H2O + porphobilinogen  (cytoplasm)
   Genes: HEM2 [Q6CKN7_KLULA]

569. hydroxymethylbilane synthase (No1)
   H2O + 4 porphobilinogen + 0.0044444 prot_Q6CT60 -> 4 ammonium + preuroporphyrinogen  (cytoplasm)
   Genes: HEM3 [HEM3_KLULA]

570. uroporphyrinogen-III synthase, EC 4.2.1.75
   preuroporphyrinogen -> H2O + uroporphyrinogen III  (cytoplasm)
   Genes: HEM4 [Q6CU72_KLULA]

571. uroporphyrinogen decarboxylase (uroporphyrinogen III) (No1)
   4 H+ + uroporphyrinogen III + 0.00087627 prot_Q6CKC5 -> 4 CO2 + coproporphyrinogen III  (cytoplasm)
   Genes: HEM12 [Q6CKC5_KLULA]

572. coproporphyrinogen oxidase (O2 required), EC 1.3.3.3
   coproporphyrinogen III + 2 H+ + oxygen -> 2 CO2 + 2 H2O + protoporphyrinogen  (cytoplasm)
   Genes: HEM13 [F2Z683_KLULA]

573. proline oxidase (NAD) (No1)
   FAD [mitochondrion] + L-proline [mitochondrion] + 8.2919e-06 prot_Q6CQH9 [cytoplasm] -> 1-pyrroline-5-carboxylate [mitochondrion] + FADH2 [mitochondrion]
   Genes: PUT1 [Q6CQH9_KLULA]

574. protoporphyrinogen oxidase (No1)
   3 oxygen [mitochondrion] + 2 protoporphyrinogen [mitochondrion] + 4.6296e-05 prot_Q6CVJ2 [cytoplasm] -> 6 H2O [mitochondrion] + 2 protoporphyrin [mitochondrion]
   Genes: HEM14 [Q6CVJ2_KLULA]

575. ferrochelatase (No1)
   iron(2+) [mitochondrion] + protoporphyrin [mitochondrion] + 0.00092593 prot_Q6CJA5 [cytoplasm] -> ferroheme b [mitochondrion] + 2 H+ [mitochondrion]
   Genes: HEM15 [Q6CJA5_KLULA]

576. Heme O synthase (No1)
   farnesyl diphosphate [mitochondrion] + ferroheme b [mitochondrion] + H2O [mitochondrion] + 8.4175e-05 prot_Q6CTW6 [cytoplasm] -> diphosphate [mitochondrion] + heme o [mitochondrion]
   Genes: COX10 [COX10_KLULA]

577. purine-nucleoside phosphorylase (No1)
   nicotinamide ribose + phosphate + 4.9603e-06 prot_Q6CJV5 + 4.9603e-06 prot_Q6CSZ6 + 4.9603e-06 prot_Q6CU92 -> alpha-D-ribose 1-phosphate(2-) + H+ + nicotinamide  (cytoplasm)
   Genes: URH1 [Q6CU92_KLULA] and MEU1 [Q6CJV5_KLULA] and PNP1 [Q6CSZ6_KLULA]

578. pyrroline-5-carboxylate reductase (No1)
   1-pyrroline-5-carboxylate + 2 H+ + NADPH + 4.0026e-07 prot_Q6CR99 -> L-proline + NADP(+)  (cytoplasm)
   Genes: PRO3 [P5CR_KLULA]

579. S-adenosyl-L-methionine:3-hexaprenyl-4,5-dihydroxylate O-methyltransferase (No1)
   3-hexaprenyl-4,5-dihydroxybenzoic acid [mitochondrion] + S-adenosyl-L-methionine [mitochondrion] + 3.9683e-05 prot_Q6CPT2 [cytoplasm] + 3.9683e-05 prot_Q6CQ92 [cytoplasm] + 3.9683e-05 prot_Q6CR28 [cytoplasm] + 3.9683e-05 prot_Q6CSE3 [cytoplasm] + 3.9683e-05 prot_Q6CUN1 [cytoplasm] + 3.9683e-05 prot_Q6CUR9 [cytoplasm] + 3.9683e-05 prot_Q6CWY5 [cytoplasm] -> 3-hexaprenyl-4-hydroxy-5-methoxybenzoic acid [mitochondrion] + H+ [mitochondrion] + S-adenosyl-L-homocysteine [mitochondrion]
   Genes: COQ4 [COQ4_KLULA] and COQ8 [Q6CWY5_KLULA] and COQ6 [Q6CUR9_KLULA] and COQ9 [Q6CR28_KLULA] and COQ5 [Q6CSE3_KLULA] and COQ3 [Q6CUN1_KLULA] and CAT5 [Q6CPT2_KLULA]

580. tetrahydrofolate aminomethyltransferase (No1)
   5,10-methenyl-THF [mitochondrion] + H2O [mitochondrion] + 3.0899e-07 prot_Q6CR09 [cytoplasm] + 3.0899e-07 prot_Q6CR80 [cytoplasm] + 3.0899e-07 prot_Q6CW56 [cytoplasm] + 3.0899e-07 prot_Q6CY31 [cytoplasm] -> 5-formyltetrahydrofolic acid [mitochondrion] + H+ [mitochondrion]
   Genes: GCV3 [Q6CY31_KLULA] and GCV1 [Q6CW56_KLULA] and LPD1 [Q6CR80_KLULA] and GCV2 [Q6CR09_KLULA]

581. acyl-CoA oxidase (palmitoleoyl-CoA) (No1)
   oxygen [peroxisome] + palmitoleoyl-CoA(4-) [peroxisome] + 3.2337e-05 prot_Q6CKK7 [cytoplasm] -> hydrogen peroxide [peroxisome] + trans-2,cis-9-hexadecadienoyl-CoA [peroxisome]
   Genes: POX1 [ACOX_KLULA]

582. acyl-CoA oxidase (oleoyl-CoA) (No1)
   oleoyl-CoA [peroxisome] + oxygen [peroxisome] + 3.2337e-05 prot_Q6CKK7 [cytoplasm] -> hydrogen peroxide [peroxisome] + trans-2,cis-9-octadecadienoyl-CoA [peroxisome]
   Genes: POX1 [ACOX_KLULA]

583. PS decarboxylase (1-16:0, 2-16:1), mitochondrial membrane (No1)
   H+ [mitochondrial membrane] + phosphatidyl-L-serine (1-16:0, 2-16:1) [mitochondrial membrane] + 0.0052083 prot_Q6CRL5 [cytoplasm] -> CO2 [mitochondrial membrane] + phosphatidylethanolamine (1-16:0, 2-16:1) [mitochondrial membrane]
   Genes: PSD1 [Q6CRL5_KLULA]

584. PS decarboxylase (1-16:1, 2-16:1), mitochondrial membrane (No1)
   H+ [mitochondrial membrane] + phosphatidyl-L-serine (1-16:1, 2-16:1) [mitochondrial membrane] + 0.0052083 prot_Q6CRL5 [cytoplasm] -> CO2 [mitochondrial membrane] + phosphatidylethanolamine (1-16:1, 2-16:1) [mitochondrial membrane]
   Genes: PSD1 [Q6CRL5_KLULA]

585. PS decarboxylase (1-18:0, 2-16:1), mitochondrial membrane (No1)
   H+ [mitochondrial membrane] + phosphatidyl-L-serine (1-18:0, 2-16:1) [mitochondrial membrane] + 0.0052083 prot_Q6CRL5 [cytoplasm] -> CO2 [mitochondrial membrane] + phosphatidylethanolamine (1-18:0, 2-16:1) [mitochondrial membrane]
   Genes: PSD1 [Q6CRL5_KLULA]

586. PS decarboxylase (1-18:1, 2-16:1), mitochondrial membrane (No1)
   H+ [mitochondrial membrane] + phosphatidyl-L-serine (1-18:1, 2-16:1) [mitochondrial membrane] + 0.0052083 prot_Q6CRL5 [cytoplasm] -> CO2 [mitochondrial membrane] + phosphatidylethanolamine (1-18:1, 2-16:1) [mitochondrial membrane]
   Genes: PSD1 [Q6CRL5_KLULA]

587. PS decarboxylase (1-16:0, 2-18:1), mitochondrial membrane (No1)
   H+ [mitochondrial membrane] + phosphatidyl-L-serine (1-16:0, 2-18:1) [mitochondrial membrane] + 0.0052083 prot_Q6CRL5 [cytoplasm] -> CO2 [mitochondrial membrane] + phosphatidylethanolamine (1-16:0, 2-18:1) [mitochondrial membrane]
   Genes: PSD1 [Q6CRL5_KLULA]

588. PS decarboxylase (1-16:1, 2-18:1), mitochondrial membrane (No1)
   H+ [mitochondrial membrane] + phosphatidyl-L-serine (1-16:1, 2-18:1) [mitochondrial membrane] + 0.0052083 prot_Q6CRL5 [cytoplasm] -> CO2 [mitochondrial membrane] + phosphatidylethanolamine (1-16:1, 2-18:1) [mitochondrial membrane]
   Genes: PSD1 [Q6CRL5_KLULA]

589. PS decarboxylase (1-18:0, 2-18:1), mitochondrial membrane (No1)
   H+ [mitochondrial membrane] + phosphatidyl-L-serine (1-18:0, 2-18:1) [mitochondrial membrane] + 0.0052083 prot_Q6CRL5 [cytoplasm] -> CO2 [mitochondrial membrane] + phosphatidylethanolamine (1-18:0, 2-18:1) [mitochondrial membrane]
   Genes: PSD1 [Q6CRL5_KLULA]

590. PS decarboxylase (1-18:1, 2-18:1), mitochondrial membrane (No1)
   H+ [mitochondrial membrane] + phosphatidyl-L-serine (1-18:1, 2-18:1) [mitochondrial membrane] + 0.0052083 prot_Q6CRL5 [cytoplasm] -> CO2 [mitochondrial membrane] + phosphatidylethanolamine (1-18:1, 2-18:1) [mitochondrial membrane]
   Genes: PSD1 [Q6CRL5_KLULA]

591. PS decarboxylase (1-16:0, 2-16:1), Golgi membrane (No1)
   phosphatidyl-L-serine (1-16:0, 2-16:1) [Golgi membrane] + H+ [Golgi membrane] + 0.0052083 prot_Q6CJY8 [cytoplasm] -> CO2 [Golgi membrane] + phosphatidylethanolamine (1-16:0, 2-16:1) [Golgi membrane]
   Genes: PSD2 [Q6CJY8_KLULA]

592. PS decarboxylase (1-16:1, 2-16:1), Golgi membrane (No1)
   H+ [Golgi membrane] + phosphatidyl-L-serine (1-16:1, 2-16:1) [Golgi membrane] + 0.0052083 prot_Q6CJY8 [cytoplasm] -> CO2 [Golgi membrane] + phosphatidylethanolamine (1-16:1, 2-16:1) [Golgi membrane]
   Genes: PSD2 [Q6CJY8_KLULA]

593. PS decarboxylase (1-18:0, 2-16:1), Golgi membrane (No1)
   H+ [Golgi membrane] + phosphatidyl-L-serine (1-18:0, 2-16:1) [Golgi membrane] + 0.0052083 prot_Q6CJY8 [cytoplasm] -> CO2 [Golgi membrane] + phosphatidylethanolamine (1-18:0, 2-16:1) [Golgi membrane]
   Genes: PSD2 [Q6CJY8_KLULA]

594. PS decarboxylase (1-18:1, 2-16:1), Golgi membrane (No1)
   H+ [Golgi membrane] + phosphatidyl-L-serine (1-18:1, 2-16:1) [Golgi membrane] + 0.0052083 prot_Q6CJY8 [cytoplasm] -> CO2 [Golgi membrane] + phosphatidylethanolamine (1-18:1, 2-16:1) [Golgi membrane]
   Genes: PSD2 [Q6CJY8_KLULA]

595. PS decarboxylase (1-16:0, 2-18:1), Golgi membrane (No1)
   H+ [Golgi membrane] + phosphatidyl-L-serine (1-16:0, 2-18:1) [Golgi membrane] + 0.0052083 prot_Q6CJY8 [cytoplasm] -> CO2 [Golgi membrane] + phosphatidylethanolamine (1-16:0, 2-18:1) [Golgi membrane]
   Genes: PSD2 [Q6CJY8_KLULA]

596. PS decarboxylase (1-16:1, 2-18:1), Golgi membrane (No1)
   H+ [Golgi membrane] + phosphatidyl-L-serine (1-16:1, 2-18:1) [Golgi membrane] + 0.0052083 prot_Q6CJY8 [cytoplasm] -> CO2 [Golgi membrane] + phosphatidylethanolamine (1-16:1, 2-18:1) [Golgi membrane]
   Genes: PSD2 [Q6CJY8_KLULA]

597. PS decarboxylase (1-18:0, 2-18:1), Golgi membrane (No1)
   H+ [Golgi membrane] + phosphatidyl-L-serine (1-18:0, 2-18:1) [Golgi membrane] + 0.0052083 prot_Q6CJY8 [cytoplasm] -> CO2 [Golgi membrane] + phosphatidylethanolamine (1-18:0, 2-18:1) [Golgi membrane]
   Genes: PSD2 [Q6CJY8_KLULA]

598. PS decarboxylase (1-18:1, 2-18:1), Golgi membrane (No1)
   H+ [Golgi membrane] + phosphatidyl-L-serine (1-18:1, 2-18:1) [Golgi membrane] + 0.0052083 prot_Q6CJY8 [cytoplasm] -> CO2 [Golgi membrane] + phosphatidylethanolamine (1-18:1, 2-18:1) [Golgi membrane]
   Genes: PSD2 [Q6CJY8_KLULA]

599. PS decarboxylase (1-16:0, 2-16:1), vacuolar membrane (No1)
   phosphatidyl-L-serine (1-16:0, 2-16:1) [vacuolar membrane] + H+ [vacuolar membrane] + 0.0052083 prot_Q6CJY8 [cytoplasm] -> CO2 [vacuolar membrane] + phosphatidylethanolamine (1-16:0, 2-16:1) [vacuolar membrane]
   Genes: PSD2 [Q6CJY8_KLULA]

600. PS decarboxylase (1-16:1, 2-16:1), vacuolar membrane (No1)
   H+ [vacuolar membrane] + phosphatidyl-L-serine (1-16:1, 2-16:1) [vacuolar membrane] + 0.0052083 prot_Q6CJY8 [cytoplasm] -> CO2 [vacuolar membrane] + phosphatidylethanolamine (1-16:1, 2-16:1) [vacuolar membrane]
   Genes: PSD2 [Q6CJY8_KLULA]

601. PS decarboxylase (1-18:0, 2-16:1), vacuolar membrane (No1)
   H+ [vacuolar membrane] + phosphatidyl-L-serine (1-18:0, 2-16:1) [vacuolar membrane] + 0.0052083 prot_Q6CJY8 [cytoplasm] -> CO2 [vacuolar membrane] + phosphatidylethanolamine (1-18:0, 2-16:1) [vacuolar membrane]
   Genes: PSD2 [Q6CJY8_KLULA]

602. PS decarboxylase (1-18:1, 2-16:1), vacuolar membrane (No1)
   H+ [vacuolar membrane] + phosphatidyl-L-serine (1-18:1, 2-16:1) [vacuolar membrane] + 0.0052083 prot_Q6CJY8 [cytoplasm] -> CO2 [vacuolar membrane] + phosphatidylethanolamine (1-18:1, 2-16:1) [vacuolar membrane]
   Genes: PSD2 [Q6CJY8_KLULA]

603. PS decarboxylase (1-16:0, 2-18:1), vacuolar membrane (No1)
   H+ [vacuolar membrane] + phosphatidyl-L-serine (1-16:0, 2-18:1) [vacuolar membrane] + 0.0052083 prot_Q6CJY8 [cytoplasm] -> CO2 [vacuolar membrane] + phosphatidylethanolamine (1-16:0, 2-18:1) [vacuolar membrane]
   Genes: PSD2 [Q6CJY8_KLULA]

604. PS decarboxylase (1-16:1, 2-18:1), vacuolar membrane (No1)
   H+ [vacuolar membrane] + phosphatidyl-L-serine (1-16:1, 2-18:1) [vacuolar membrane] + 0.0052083 prot_Q6CJY8 [cytoplasm] -> CO2 [vacuolar membrane] + phosphatidylethanolamine (1-16:1, 2-18:1) [vacuolar membrane]
   Genes: PSD2 [Q6CJY8_KLULA]

605. PS decarboxylase (1-18:0, 2-18:1), vacuolar membrane (No1)
   H+ [vacuolar membrane] + phosphatidyl-L-serine (1-18:0, 2-18:1) [vacuolar membrane] + 0.0052083 prot_Q6CJY8 [cytoplasm] -> CO2 [vacuolar membrane] + phosphatidylethanolamine (1-18:0, 2-18:1) [vacuolar membrane]
   Genes: PSD2 [Q6CJY8_KLULA]

606. PS decarboxylase (1-18:1, 2-18:1), vacuolar membrane (No1)
   H+ [vacuolar membrane] + phosphatidyl-L-serine (1-18:1, 2-18:1) [vacuolar membrane] + 0.0052083 prot_Q6CJY8 [cytoplasm] -> CO2 [vacuolar membrane] + phosphatidylethanolamine (1-18:1, 2-18:1) [vacuolar membrane]
   Genes: PSD2 [Q6CJY8_KLULA]

607. PC phospholipase D (1-16:0, 2-16:1), cell envelope (No1)
   phosphatidylcholine (1-16:0, 2-16:1) [cell envelope] + H2O [cell envelope] + 0.00029869 prot_Q6CJ54 [cytoplasm] -> choline [cell envelope] + H+ [cell envelope] + phosphatidate (1-16:0, 2-16:1) [cell envelope]
   Genes: SPO14 [Q6CJ54_KLULA]

608. PC phospholipase D (1-16:1, 2-16:1), cell envelope (No1)
   H2O [cell envelope] + phosphatidylcholine (1-16:1, 2-16:1) [cell envelope] + 0.00029869 prot_Q6CJ54 [cytoplasm] -> choline [cell envelope] + H+ [cell envelope] + phosphatidate (1-16:1, 2-16:1) [cell envelope]
   Genes: SPO14 [Q6CJ54_KLULA]

609. PC phospholipase D (1-18:0, 2-16:1), cell envelope (No1)
   H2O [cell envelope] + phosphatidylcholine (1-18:0, 2-16:1) [cell envelope] + 0.00029869 prot_Q6CJ54 [cytoplasm] -> choline [cell envelope] + H+ [cell envelope] + phosphatidate (1-18:0, 2-16:1) [cell envelope]
   Genes: SPO14 [Q6CJ54_KLULA]

610. PC phospholipase D (1-18:1, 2-16:1), cell envelope (No1)
   H2O [cell envelope] + phosphatidylcholine (1-18:1, 2-16:1) [cell envelope] + 0.00029869 prot_Q6CJ54 [cytoplasm] -> choline [cell envelope] + H+ [cell envelope] + phosphatidate (1-18:1, 2-16:1) [cell envelope]
   Genes: SPO14 [Q6CJ54_KLULA]

611. PC phospholipase D (1-16:0, 2-18:1), cell envelope (No1)
   H2O [cell envelope] + phosphatidylcholine (1-16:0, 2-18:1) [cell envelope] + 0.00029869 prot_Q6CJ54 [cytoplasm] -> choline [cell envelope] + H+ [cell envelope] + phosphatidate (1-16:0, 2-18:1) [cell envelope]
   Genes: SPO14 [Q6CJ54_KLULA]

612. PC phospholipase D (1-16:1, 2-18:1), cell envelope (No1)
   H2O [cell envelope] + phosphatidylcholine (1-16:1, 2-18:1) [cell envelope] + 0.00029869 prot_Q6CJ54 [cytoplasm] -> choline [cell envelope] + H+ [cell envelope] + phosphatidate (1-16:1, 2-18:1) [cell envelope]
   Genes: SPO14 [Q6CJ54_KLULA]

613. PC phospholipase D (1-18:0, 2-18:1), cell envelope (No1)
   H2O [cell envelope] + phosphatidylcholine (1-18:0, 2-18:1) [cell envelope] + 0.00029869 prot_Q6CJ54 [cytoplasm] -> choline [cell envelope] + H+ [cell envelope] + phosphatidate (1-18:0, 2-18:1) [cell envelope]
   Genes: SPO14 [Q6CJ54_KLULA]

614. PC phospholipase D (1-18:1, 2-18:1), cell envelope (No1)
   H2O [cell envelope] + phosphatidylcholine (1-18:1, 2-18:1) [cell envelope] + 0.00029869 prot_Q6CJ54 [cytoplasm] -> choline [cell envelope] + H+ [cell envelope] + phosphatidate (1-18:1, 2-18:1) [cell envelope]
   Genes: SPO14 [Q6CJ54_KLULA]